A KEGG organism pathway
Organism: Mycolicibacterium phlei (Prokaryotes > Bacteria > Actinomycetota > Mycolicibacterium)
Derived from the reference map by orthology, which does not show that the pathway is active here.
Only part of this genome's gene assignments is listed here.

Reactions
5-Aminopentanoate <=> 5-Oxopentanoate. 5-Aminopentanoate + 2-Oxoglutarate <=> 5-Oxopentanoate + L-Glutamate (R02274, EC 2.6.1.48). Catalysed by 4-aminobutyrate aminotransferase / (S)-3-amino-2-methylpropionate transaminase / 5-aminovalerate transaminase: puuE_1 (MPHLCCUG_03022).
5-Oxopentanoate <=> Glutarate. 5-Oxopentanoate + NAD+ + H2O <=> Glutarate + NADH + H+ (R02401, EC 1.2.1.20). Catalysed by succinate-semialdehyde dehydrogenase / glutarate-semialdehyde dehydrogenase: gabD1 (MPHLCCUG_00703), gabD_1 (MPHLCCUG_00929), davD (MPHLCCUG_05119).
(S)-2-Hydroxyglutarate => 2-Oxoglutarate. (S)-2-Hydroxyglutarate + Quinone <=> 2-Oxoglutarate + Hydroquinone (R12217, EC 1.1.5.13). Catalysed by (S)-2-hydroxyglutarate dehydrogenase: lhgO_1 (MPHLCCUG_02489).
Glutaryl-CoA => Crotonoyl-CoA. Glutaryl-CoA + Electron-transferring flavoprotein <=> Crotonoyl-CoA + Reduced electron-transferring flavoprotein + CO2 (R02488, EC 1.3.8.6). Catalysed by glutaryl-CoA dehydrogenase: acdA_16 (MPHLCCUG_04817).
Crotonoyl-CoA => (S)-3-Hydroxybutanoyl-CoA. (S)-3-Hydroxybutanoyl-CoA <=> Crotonoyl-CoA + H2O (R03026, EC 4.2.1.17). Catalysed by enoyl-CoA hydratase: MPHLCCUG_01989, echA8_11 (MPHLCCUG_02875), MPHLCCUG_03658, echA8_17 (MPHLCCUG_04271); 3-hydroxyacyl-CoA dehydrogenase / enoyl-CoA hydratase / 3-hydroxybutyryl-CoA epimerase: fadJ (MPHLCCUG_00772).
(S)-3-Hydroxybutanoyl-CoA <=> Acetoacetyl-CoA. (S)-3-Hydroxybutanoyl-CoA + NAD+ <=> Acetoacetyl-CoA + NADH + H+ (R01975, EC 1.1.1.35). Catalysed by 3-hydroxyacyl-CoA dehydrogenase / enoyl-CoA hydratase / 3-hydroxybutyryl-CoA epimerase: fadJ.
Acetoacetyl-CoA => Acetyl-CoA. 2 Acetyl-CoA <=> CoA + Acetoacetyl-CoA (R00238, EC 2.3.1.16, 2.3.1.9). Catalysed by acetyl-CoA C-acetyltransferase: pcaF_1 (MPHLCCUG_00516), fadA_1 (MPHLCCUG_00533), MPHLCCUG_00586, fadA_2 (MPHLCCUG_00771), pcaF_2 (MPHLCCUG_00864), MPHLCCUG_00937, thlA (MPHLCCUG_01888), fadI_1 (MPHLCCUG_01917), MPHLCCUG_02391, MPHLCCUG_03898, fadA_7 (MPHLCCUG_04267), fadI_3 (MPHLCCUG_04860).
L-2-Aminoadipate 6-semialdehyde <=> L-2-Aminoadipate (R13037). Catalysed by L-aminoadipate-semialdehyde dehydrogenase: gabD_2 (MPHLCCUG_01568).
Enzyme N6-(dihydrolipoyl)lysine => Enzyme N6-(lipoyl)lysine. Enzyme N6-(dihydrolipoyl)lysine + NAD+ <=> Enzyme N6-(lipoyl)lysine + NADH + H+ (R07618, EC 1.8.1.4). Catalysed by dihydrolipoyl dehydrogenase: lpdC (MPHLCCUG_04550).
(3S,5S)-3,5-Diaminohexanoate <=> (S)-5-Amino-3-oxohexanoic acid. (3S,5S)-3,5-Diaminohexanoate + H2O + NAD+ <=> (S)-5-Amino-3-oxohexanoic acid + Ammonia + NADH + H+ (R03349, EC 1.4.1.11). Catalysed by L-erythro-3,5-diaminohexanoate dehydrogenase: kdd (MPHLCCUG_04685).
(S)-5-Amino-3-oxohexanoic acid => Acetoacetate + L-3-Aminobutyryl-CoA. (S)-5-Amino-3-oxohexanoic acid + Acetyl-CoA <=> L-3-Aminobutyryl-CoA + Acetoacetate (R10564, EC 2.3.1.247). Catalysed by 3-keto-5-aminohexanoate cleavage enzyme: kce_2 (MPHLCCUG_04683).
L-3-Aminobutyryl-CoA => Crotonoyl-CoA. L-3-Aminobutyryl-CoA <=> Crotonoyl-CoA + Ammonia (R03030, EC 4.3.1.14). Catalysed by 3-aminobutyryl-CoA ammonia-lyase: kal (MPHLCCUG_04684).
4-Trimethylammoniobutanal => 4-Trimethylammoniobutanoate. 4-Trimethylammoniobutanal + NAD+ + H2O <=> 4-Trimethylammoniobutanoate + NADH + H+ (R03283, EC 1.2.1.3). Catalysed by aldehyde dehydrogenase (NAD+): calB_1 (MPHLCCUG_00064), ald_1 (MPHLCCUG_00655), ald_2 (MPHLCCUG_00852), geoB_1 (MPHLCCUG_01566), MPHLCCUG_02135, ald_3 (MPHLCCUG_02176), geoB_2 (MPHLCCUG_02317), ald_4 (MPHLCCUG_02541), ald_5 (MPHLCCUG_02616), MPHLCCUG_03719, aldA (MPHLCCUG_04190), geoB_4 (MPHLCCUG_04875).

The pathway described above: Lysine degradation - Mycolicibacterium phlei
KEGG pathway mphl00310
Class: Metabolism > Amino acid metabolism
